tRNA modification in Thiohalocapsa PB-PSB1

Genome GCA_016745215.1 (Gammaproteobacteria); 40 of 67 orthologous groups present.

- DusA, tRNA-dihydrouridine synthase (COG0042; EC 1.3.1.91): N838_16755 (QQO54743.1, 344 aa), N838_26925 (QQO56455.1, 333 aa)
- MiaA, tRNA A37 N6-isopentenylltransferase MiaA (COG0324; EC 2.5.1.75): N838_03975 (QQO57644.1, 313 aa)
- MiaB, tRNA A37 methylthiotransferase MiaB (COG0621; EC 2.8.4.3): N838_10670 (QQO53747.1, 449 aa), N838_11145 (QQO53833.1, 438 aa), N838_21710 (QQO55569.1, 447 aa)
- TsaB, tRNA A37 threonylcarbamoyladenosine modification protein TsaB (COG1214): N838_11200 (QQO53842.1, 229 aa)
- TsaC, tRNA A37 threonylcarbamoyladenosine synthetase subunit TsaC/SUA5/YrdC (COG0009; EC 2.7.7.87): N838_23470 (QQO55859.1, 203 aa), N838_26240 (QQO56342.1, 207 aa)
- TsaD, tRNA A37 threonylcarbamoyltransferase TsaD (COG0533; EC 2.3.1.234): N838_01610 (QQO52271.1, 345 aa)
- TsaE, tRNA A37 threonylcarbamoyladenosine biosynthesis protein TsaE (COG0802): N838_03950 (QQO52650.1, 161 aa)
- TcdA, tRNA A37 threonylcarbamoyladenosine dehydratase (COG1179): N838_17775 (QQO54922.1, 252 aa)
- TrmB, tRNA G46 N7-methylase TrmB (COG0220; EC 2.1.1.33): N838_25760 (QQO56264.1, 234 aa)
- TrmD, tRNA G37 N-methylase TrmD (COG0336; EC 2.1.1.228): N838_23435 (QQO55853.1, 268 aa)
- MnmA, tRNA U34 2-thiouridine synthase MnmA/TrmU, contains the PP-loop ATPase domain (COG0482; EC 2.8.1.13): N838_32565 (QQO58213.1, 371 aa)
- MnmE, tRNA U34 5-carboxymethylaminomethyl modifying GTPase MnmE/TrmE (COG0486): N838_33640 (QQO57562.1, 450 aa)
- MnmG, tRNA U34 5-carboxymethylaminomethyl modifying enzyme MnmG/GidA (COG0445): N838_25095 (QQO58073.1, 651 aa)
- PcnB, tRNA nucleotidyltransferase/poly(A) polymerase (COG0617; EC 2.7.7.72): N838_13010 (QQO57848.1, 413 aa), N838_17010 (QQO57931.1, 443 aa)
- QueA, S-adenosylmethionine:tRNA-ribosyltransferase-isomerase (queuine synthetase) (COG0809; EC 2.4.99.17): N838_12710 (QQO54081.1, 342 aa)
- QueC, 7-cyano-7-deazaguanine synthase (queuosine biosynthesis) (COG0603; EC 6.3.4.20): N838_17185 (QQO54817.1, 225 aa)
- QueD, 6-pyruvoyl-tetrahydropterin synthase (COG0720; EC 4.1.2.50): N838_01205 (QQO52201.1, 168 aa), N838_21995 (QQO55617.1, 368 aa), N838_25480 (QQO56213.1, 137 aa)
- QueE, 7-carboxy-7-deazaguanine synthase NrdG/QueE (COG0602; EC:4.3.99.3): N838_18925 (QQO55107.1, 215 aa)
- QueFC, NADPH-dependent 7-cyano-7-deazaguanine reductase QueF, C-terminal domain (COG0780; EC 1.7.1.13): N838_26295 (QQO56352.1, 129 aa)
- QueG, Epoxyqueuosine reductase QueG (queuosine biosynthesis) (COG1600; EC 1.17.99.6): N838_20535 (QQO55377.1, 376 aa)
- SpoU, tRNA G18 (ribose-2'-O)-methylase SpoU (COG0566; EC 2.1.1.34): N838_21655 (QQO55560.1, 247 aa)
- TadA, tRNA(Arg) A34 adenosine deaminase TadA (COG0590; EC 3.5.4.33): N838_30385 (QQO57024.1, 158 aa)
- RluF, tRNA(Tyr)-35 pseudouridylate synthase RluF (COG1187): N838_26215 (QQO56337.1, 321 aa)
- Tgt, Queuine/archaeosine tRNA-ribosyltransferase (COG0343; EC 2.4.2.29): N838_01285 (QQO52213.1, 366 aa)
- TilS, tRNA(Ile)-lysidine synthase TilS/MesJ or tRNA-C32 2-thiocytidine synthase TtcA (COG0037; EC 6.3.4.19;EC 2.8.1.-): N838_04845 (QQO57665.1, 458 aa), N838_15515 (QQO54539.1, 246 aa)
- TmcA, tRNA(Met) C34 N-acetyltransferase TmcA (COG1444; EC 2.3.1.193): N838_08330 (QQO53371.1, 736 aa)
- Trm4, tRNA-C34 or C48 C5-methylase Trm4/Trm9 (COG0144; EC:2.1.1.229;EC 2.1.1.-): N838_04280 (QQO52708.1, 479 aa), N838_32035 (QQO57295.1, 497 aa)
- Trm7, tRNA-C32/G34 (ribose-2'-O)-methylase Trm7 (COG0293; EC 2.1.1.205): N838_04210 (QQO52696.1, 210 aa)
- TrmA, tRNA/tmRNA/rRNA uracil-C5-methylase, TrmA/RlmC/RlmD family (COG2265; EC 2.1.1.35;EC 2.1.1.189;EC 2.1.1.190): N838_30815 (QQO57095.1, 444 aa)
- TrmJ, tRNA-C32,U32 (ribose-2'-O)-methylase TrmJ or a related methyltransferase (COG0565; EC 2.1.1.200): N838_24180 (QQO58066.1, 264 aa)
- CmoM, tRNA-U34 5-carboxymethoxyuridine methylase CmoM (COG2227; EC:2.1.1.-): N838_01710 (QQO52290.1, 324 aa), N838_01725 (QQO52293.1, 297 aa), N838_02525 (QQO52425.1, 294 aa), N838_06345 (QQO57687.1, 173 aa), N838_12660 (QQO54072.1, 240 aa), N838_15940 (QQO57909.1, 191 aa), N838_16705 (QQO54734.1, 239 aa), N838_18260 (QQO55005.1, 310 aa), N838_19610 (QQO55227.1, 240 aa), N838_19920 (QQO55277.1, 281 aa), N838_21120 (QQO55476.1, 590 aa), N838_21215 (QQO55493.1, 238 aa), N838_21415 (QQO58016.1, 251 aa), N838_23635 (QQO55888.1, 223 aa), N838_26690 (QQO58106.1, 181 aa), N838_32305 (QQO57336.1, 255 aa)
- TapT, tRNA-U47 aminocarboxypropyltransferase TapT (COG1187; EC:2.5.1.25): N838_26215 (QQO56337.1, 321 aa)
- TrmL, tRNA(Leu) C34 or U34 (ribose-2'-O)-methylase TrmL, contains SPOUT domain (COG0219; EC 2.1.1.207): N838_09525 (QQO53554.1, 155 aa)
- TrmN6, tRNA1(Val) A37 N6-methylase TrmN6 (COG4123; EC 2.1.1.223): N838_13755 (QQO57864.1, 458 aa)
- TrmO, tRNA (Thr-GGU) A37 N6-methylase (COG1720; EC 2.1.1.-): N838_15460 (QQO54529.1, 239 aa)
- TrmR, tRNA 5-hydroxyU34 O-methylase TrmR/YrrM (COG4122; EC 2.1.1.-): N838_07120 (QQO53166.1, 1180 aa), N838_30625 (QQO57061.1, 219 aa)
- Trm14, tRNA-G6 N2-methylase Trm14 (COG0116; EC 2.1.1.256): N838_21505 (QQO55539.1, 742 aa)
- TruA, tRNA-U38,U39,U40 pseudouridine synthase TruA (COG0101; EC 5.4.99.12): N838_17635 (QQO57941.1, 257 aa)
- TruB, tRNA-U55 pseudouridine synthase TruB (COG0130; EC 5.4.99.25): N838_10015 (QQO53637.1, 304 aa)
- TruD, tRNA(Glu) U13 pseudouridine synthase TruD (COG0585; EC 5.4.99.27): N838_28685 (QQO56751.1, 389 aa)
Not found in this genome: MiaE (COG4445), Bud32 (COG3642), Pcc1 (COG2892), Trm11 (COG1041), MnmC (COG4121), CCA1 (COG1746), Cgi121 (COG1617), Gcd14 (COG2519), Pus10 (COG1258), SEN2 (COG1676), SelU (COG2603), Tan1 (COG1818), Thg1 (COG4021), TiaS (COG1571), TmcAL (COG1323), Trl1 (COG5324), Trm5 (COG2520), TrmFO (COG1206), Dcm (COG0270), CmoB (COG0500), TrmK (COG2384), TrmY (COG1901), Trm1 (COG1867), Trm10 (COG2419), Tyw1 (COG0731), Tyw3 (COG1590),  (COG2117)
